# Protein biosynthesis > translation elongation > eEF5 poly-P/G elongation factor activity > regulatory eEF5 hypusination

Organism: Helianthus annuus
Source: MapMan bin assignment (PLAZA 5.0)

Protein biosynthesis > translation elongation > eEF5 poly-P/G elongation factor activity > regulatory eEF5 hypusination > deoxyhypusine synthase (2):
HanXRQChr04g0112631, HanXRQChr09g0263461

Protein biosynthesis > translation elongation > eEF5 poly-P/G elongation factor activity > regulatory eEF5 hypusination > deoxyhypusine hydroxylase (1):
HanXRQChr10g0281111

Identifier: 17.5.3.2
Parent bin: Protein biosynthesis > translation elongation > eEF5 poly-P/G elongation factor activity
Child terms with annotated genes: Protein biosynthesis > translation elongation > eEF5 poly-P/G elongation factor activity > regulatory eEF5 hypusination > deoxyhypusine synthase (2); Protein biosynthesis > translation elongation > eEF5 poly-P/G elongation factor activity > regulatory eEF5 hypusination > deoxyhypusine hydroxylase (1)
